Lipoteichoic acid biosynthesis in Enterococcus quebecensis

Class: Cell wall biogenesis. Proteins placed by automatic annotation (unreviewed entries).

Member: D-alanine--[D-alanyl-carrier protein] ligase (EC 6.2.1.54). Genes: dltA (BCR23_12190, A0A1E5GQ57)
  holo-[D-alanyl-carrier protein] + D-alanine + ATP = D-alanyl-[D-alanyl-carrier protein] + AMP + diphosphate [RHEA:55132]
Other members. Genes: BCR23_12195 (A0A1E5GQ99), BCR23_12205 (A0A1E5GQL6), dltC (BCR23_12200, A0A1E5GRJ9)
